# Vesicle trafficking > post-Golgi trafficking > vesicle tethering

Organism: Anthoceros agrestis
Source: MapMan bin assignment (PLAZA 5.0)

Vesicle trafficking > post-Golgi trafficking > vesicle tethering > RAB-GTPase activities (13):
AagrBONN_evm.TU.Sc2ySwM_117.314, AagrBONN_evm.TU.Sc2ySwM_228.1395, AagrBONN_evm.TU.Sc2ySwM_228.1661, AagrBONN_evm.TU.Sc2ySwM_228.2992, AagrBONN_evm.TU.Sc2ySwM_228.3479, AagrBONN_evm.TU.Sc2ySwM_228.3851, AagrBONN_evm.TU.Sc2ySwM_228.4575, AagrBONN_evm.TU.Sc2ySwM_344.2055, AagrBONN_evm.TU.Sc2ySwM_344.2849, AagrBONN_evm.TU.Sc2ySwM_344.4434, AagrBONN_evm.TU.Sc2ySwM_362.2593, AagrBONN_evm.TU.Sc2ySwM_368.1980, AagrBONN_evm.TU.Sc2ySwM_368.2255

Vesicle trafficking > post-Golgi trafficking > vesicle tethering > Golgin-mediated tethering (7):
- AagrBONN_evm.TU.Sc2ySwM_228.1000
- AagrBONN_evm.TU.Sc2ySwM_344.163
- AagrBONN_evm.TU.Sc2ySwM_344.1927
- AagrBONN_evm.TU.Sc2ySwM_344.4779
- AagrBONN_evm.TU.Sc2ySwM_344.991
- AagrBONN_evm.TU.Sc2ySwM_368.430
- AagrBONN_evm.TU.Sc2ySwM_369.3

Vesicle trafficking > post-Golgi trafficking > vesicle tethering > RAB-GTPase activation (10):
AagrBONN_evm.TU.Sc2ySwM_117.1571, AagrBONN_evm.TU.Sc2ySwM_228.1801, AagrBONN_evm.TU.Sc2ySwM_228.1884, AagrBONN_evm.TU.Sc2ySwM_228.3481, AagrBONN_evm.TU.Sc2ySwM_228.3760, AagrBONN_evm.TU.Sc2ySwM_228.5664, AagrBONN_evm.TU.Sc2ySwM_344.3875, AagrBONN_evm.TU.Sc2ySwM_362.1685, AagrBONN_evm.TU.Sc2ySwM_368.2797, AagrBONN_evm.TU.Sc2ySwM_369.444

Vesicle trafficking > post-Golgi trafficking > vesicle tethering > RAB-GTPase guanyl-nucleotide exchange (1):
AagrBONN_evm.TU.Sc2ySwM_228.3324

Vesicle trafficking > post-Golgi trafficking > vesicle tethering > RAB-GTPase membrane association (8):
AagrBONN_evm.TU.Sc2ySwM_117.1003, AagrBONN_evm.TU.Sc2ySwM_117.1017, AagrBONN_evm.TU.Sc2ySwM_117.1254, AagrBONN_evm.TU.Sc2ySwM_117.1842, AagrBONN_evm.TU.Sc2ySwM_228.2159, AagrBONN_evm.TU.Sc2ySwM_228.5270, AagrBONN_evm.TU.Sc2ySwM_228.5566, AagrBONN_evm.TU.Sc2ySwM_344.719

Vesicle trafficking > post-Golgi trafficking > vesicle tethering > RAB5-RAB7-dependent pathway (7):
- AagrBONN_evm.TU.Sc2ySwM_117.1231
- AagrBONN_evm.TU.Sc2ySwM_117.2271
- AagrBONN_evm.TU.Sc2ySwM_117.314
- AagrBONN_evm.TU.Sc2ySwM_228.3586
- AagrBONN_evm.TU.Sc2ySwM_228.4575
- AagrBONN_evm.TU.Sc2ySwM_368.142
- AagrBONN_evm.TU.Sc2ySwM_368.655

Vesicle trafficking > post-Golgi trafficking > vesicle tethering > TRAPP-II complex-specific components (5):
- AagrBONN_evm.TU.Sc2ySwM_228.4114
- AagrBONN_evm.TU.Sc2ySwM_344.1820
- AagrBONN_evm.TU.Sc2ySwM_344.2130
- AagrBONN_evm.TU.Sc2ySwM_368.2737
- AagrBONN_evm.TU.Sc2ySwM_368.2742

Vesicle trafficking > post-Golgi trafficking > vesicle tethering > TRAPP-III-complex-specific components (3):
AagrBONN_evm.TU.Sc2ySwM_117.3206, AagrBONN_evm.TU.Sc2ySwM_228.1566, AagrBONN_evm.TU.Sc2ySwM_368.767

Vesicle trafficking > post-Golgi trafficking > vesicle tethering > GARP/EARP complexes (8):
- AagrBONN_evm.TU.Sc2ySwM_228.5612
- AagrBONN_evm.TU.Sc2ySwM_228.4333
- AagrBONN_evm.TU.Sc2ySwM_228.283
- AagrBONN_evm.TU.Sc2ySwM_117.107
- AagrBONN_evm.TU.Sc2ySwM_228.3730
- AagrBONN_evm.TU.Sc2ySwM_228.5613
- AagrBONN_evm.TU.Sc2ySwM_117.2303
- AagrBONN_evm.TU.Sc2ySwM_340.402

Vesicle trafficking > post-Golgi trafficking > vesicle tethering > HOPS/CORVET tethering complexes (11):
AagrBONN_evm.TU.Sc2ySwM_117.438 AagrBONN_evm.TU.Sc2ySwM_228.3812 AagrBONN_evm.TU.Sc2ySwM_340.480 AagrBONN_evm.TU.Sc2ySwM_344.1573 AagrBONN_evm.TU.Sc2ySwM_344.2563 AagrBONN_evm.TU.Sc2ySwM_362.853 AagrBONN_evm.TU.Sc2ySwM_368.1888 AagrBONN_evm.TU.Sc2ySwM_368.1978 AagrBONN_evm.TU.Sc2ySwM_368.256 AagrBONN_evm.TU.Sc2ySwM_368.858 AagrBONN_evm.TU.Sc2ySwM_368.859

Identifier: 22.3.4
Parent bin: Vesicle trafficking > post-Golgi trafficking
Child terms with annotated genes: Vesicle trafficking > post-Golgi trafficking > vesicle tethering > RAB-GTPase activities (13); Vesicle trafficking > post-Golgi trafficking > vesicle tethering > Golgin-mediated tethering (7); Vesicle trafficking > post-Golgi trafficking > vesicle tethering > RAB-GTPase activation (10); Vesicle trafficking > post-Golgi trafficking > vesicle tethering > RAB-GTPase guanyl-nucleotide exchange (1); Vesicle trafficking > post-Golgi trafficking > vesicle tethering > RAB-GTPase membrane association (8); Vesicle trafficking > post-Golgi trafficking > vesicle tethering > RAB5-RAB7-dependent pathway (7); Vesicle trafficking > post-Golgi trafficking > vesicle tethering > TRAPP-II complex-specific components (5); Vesicle trafficking > post-Golgi trafficking > vesicle tethering > TRAPP-III-complex-specific components (3); Vesicle trafficking > post-Golgi trafficking > vesicle tethering > GARP/EARP complexes (8); Vesicle trafficking > post-Golgi trafficking > vesicle tethering > HOPS/CORVET tethering complexes (11)
